Organism: Avicennia marina
Source: MapMan bin assignment (PLAZA 5.0)

Genes assigned to this bin (1):
- MSTRG.27795

MapMan bin: Cellular respiration > oxidative phosphorylation > cytochrome c > CCM cytochrome c maturation system (system I) > apocytochrome-heme assembly complex > component CcmFn
Identifier: 2.4.4.2.3.2
Parent bin: Cellular respiration > oxidative phosphorylation > cytochrome c > CCM cytochrome c maturation system (system I) > apocytochrome-heme assembly complex
